Glycolysis in Leptospira saintgironsiae

Class: Carbohydrate degradation. Proteins placed by automatic annotation (unreviewed entries).

Sub-pathway: D-glyceraldehyde 3-phosphate and glycerone phosphate from D-glucose
Step 2 of 4: glucose-6-phosphate isomerase (EC 5.3.1.9). Genes: pgi (CH362_04560, A0A2M9YHL4)
  alpha-D-glucose 6-phosphate = beta-D-fructose 6-phosphate [RHEA:11816]
Step 3 of 4: 6-phosphofructokinase (EC 2.7.1.11); diphosphate--fructose-6-phosphate 1-phosphotransferase (EC 2.7.1.90). Genes: pfkA (CH362_12950, A0A2M9YAW0)
  beta-D-fructose 6-phosphate + ATP = beta-D-fructose 1,6-bisphosphate + ADP + H(+) [RHEA:16109]
  beta-D-fructose 6-phosphate + diphosphate = beta-D-fructose 1,6-bisphosphate + phosphate + H(+) [RHEA:13613]

Sub-pathway: D-glyceraldehyde 3-phosphate from glycerone phosphate
Step 1 of 1: triose-phosphate isomerase (EC 5.3.1.1). Genes: tpiA (CH362_06310, A0A2M9YEJ2)
  D-glyceraldehyde 3-phosphate = dihydroxyacetone phosphate [RHEA:18585]

Sub-pathway: pyruvate from D-glyceraldehyde 3-phosphate
Step 2 of 5: phosphoglycerate kinase (EC 2.7.2.3). Genes: pgk (CH362_06315, A0A2M9YEF7)
  (2R)-3-phosphoglycerate + ATP = (2R)-3-phospho-glyceroyl phosphate + ADP [RHEA:14801]
Step 3 of 5: phosphoglycerate mutase (2,3-diphosphoglycerate-dependent) (EC 5.4.2.11); phosphoglycerate mutase (2,3-diphosphoglycerate-independent) (EC 5.4.2.12). Genes: CH362_00215 (A0A2M9YFC2)
  (2R)-2-phosphoglycerate = (2R)-3-phosphoglycerate [RHEA:15901]
Step 4 of 5: phosphopyruvate hydratase (EC 4.2.1.11). Genes: eno (CH362_08800, A0A2M9YCZ9)
  (2R)-2-phosphoglycerate = phosphoenolpyruvate + H2O [RHEA:10164]
Step 5 of 5: pyruvate kinase (EC 2.7.1.40). Genes: pyk (CH362_12455, A0A2M9YAJ0), pyk (CH362_11700, A0A2M9YC16)
  pyruvate + ATP = phosphoenolpyruvate + ADP + H(+) [RHEA:18157]
